A KEGG organism pathway
Organism: Macrococcus psychrotolerans (Prokaryotes > Bacteria > Bacilli > Macrococcus)
The steps and any description are KEGG's general ones. This genome's genes are matched to them by orthology.
Only part of this genome's gene assignments is listed here.

## Genes
  QA539_07415: amino acid ABC transporter substrate-binding protein [K02424]
  rpoD (QA539_06315): RNA polymerase primary sigma factor [K03086]

This pathway is Flagellar assembly - Macrococcus psychrotolerans.
KEGG pathway mpsh02040
Class: Cellular Processes > Cell motility
